L-proline biosynthesis in Longispora fulva

Class: Amino-acid biosynthesis. Proteins placed by automatic annotation (unreviewed entries).

Sub-pathway: L-glutamate 5-semialdehyde from L-glutamate
Step 1 of 2: glutamate 5-kinase (EC 2.7.2.11). Genes: proB (IW245_004973, A0A8J7GUN5)
  L-glutamate + ATP = L-glutamyl 5-phosphate + ADP [RHEA:14877]
Step 2 of 2: glutamate-5-semialdehyde dehydrogenase (EC 1.2.1.41). Genes: proA (IW245_004974, A0A8J7KHP1)
  L-glutamate 5-semialdehyde + phosphate + NADP(+) = L-glutamyl 5-phosphate + NADPH + H(+) [RHEA:19541]

Sub-pathway: L-proline from L-glutamate 5-semialdehyde
Step 1 of 1: pyrroline-5-carboxylate reductase (EC 1.5.1.2). Genes: proC (IW245_007215, A0A8J7KP73)
  L-proline + NAD(+) = (S)-1-pyrroline-5-carboxylate + NADH + 2 H(+) [RHEA:14105]
  L-proline + NADP(+) = (S)-1-pyrroline-5-carboxylate + NADPH + 2 H(+) [RHEA:14109]

Not placed at a step:
Other members. Genes: IW245_006542 (A0A8J7GNN9)
